Organism: Prunus persica
Source: PlantRegMap
Method: promoter motif matches that lie in conserved elements or pass the FunTFBS conservation filter

Targets with a functional binding site (FunTFBS) (71):
Prupe.1G027800, Prupe.1G148300, Prupe.1G167400, Prupe.1G446800, Prupe.1G447100, Prupe.1G455300, Prupe.1G458600, Prupe.1G459300, Prupe.1G483100, Prupe.1G484000, Prupe.1G508500, Prupe.1G523000, Prupe.1G535100, Prupe.1G556900, Prupe.1G570300, Prupe.1G570400, Prupe.1G586500, Prupe.2G077900, Prupe.2G086600, Prupe.2G132100, Prupe.2G144100, Prupe.2G192200, Prupe.2G214700, Prupe.2G227900, Prupe.2G250500,
Prupe.2G252700, Prupe.2G265300, Prupe.2G301600, Prupe.3G025900, Prupe.3G075400, Prupe.3G096600, Prupe.3G186000, Prupe.3G212500, Prupe.3G212600, Prupe.4G010300, Prupe.4G038400, Prupe.4G067700, Prupe.4G090300, Prupe.4G101100, Prupe.4G103700, Prupe.4G160200, Prupe.4G179400, Prupe.4G201500, Prupe.4G207600, Prupe.4G218800, Prupe.4G223100, Prupe.4G285900, Prupe.5G080400, Prupe.5G204500, Prupe.5G205700,
Prupe.5G225100, Prupe.6G117100, Prupe.6G131400, Prupe.6G254400, Prupe.6G314400, Prupe.6G320100, Prupe.6G338200, Prupe.6G342900, Prupe.6G346700, Prupe.6G355900, Prupe.7G107200, Prupe.7G128200, Prupe.7G129800, Prupe.8G020700, Prupe.8G024900, Prupe.8G033300, Prupe.8G108500, Prupe.8G114300, Prupe.8G139200, Prupe.8G174600, Prupe.8G261900

Targets with a motif in a conserved element (88):
Prupe.1G089700, Prupe.1G187900, Prupe.1G305400, Prupe.1G313800, Prupe.1G325000, Prupe.1G349500, Prupe.1G359100, Prupe.1G408100, Prupe.1G445000, Prupe.1G451300, Prupe.1G531600, Prupe.2G039000, Prupe.2G098800, Prupe.3G014400, Prupe.3G029600, Prupe.3G039900, Prupe.3G052100, Prupe.3G060100, Prupe.3G104200, Prupe.3G120200, Prupe.3G149000, Prupe.3G173500, Prupe.3G205100, Prupe.3G209900, Prupe.3G257500,
Prupe.3G272700, Prupe.3G289500, Prupe.3G299400, Prupe.3G313600, Prupe.4G026200, Prupe.4G030500, Prupe.4G030600, Prupe.4G075700, Prupe.4G080000, Prupe.4G091200, Prupe.4G098100, Prupe.4G108800, Prupe.4G112400, Prupe.4G112500, Prupe.4G144200, Prupe.4G155900, Prupe.4G173700, Prupe.4G242700, Prupe.4G250200, Prupe.4G256900, Prupe.4G281700, Prupe.5G058900, Prupe.5G081500, Prupe.5G099200, Prupe.5G142800,
Prupe.5G164700, Prupe.5G170700, Prupe.5G177400, Prupe.5G179200, Prupe.5G187900, Prupe.5G192200, Prupe.5G208800, Prupe.5G231600, Prupe.6G018000, Prupe.6G022000, Prupe.6G042900, Prupe.6G083700, Prupe.6G097900, Prupe.6G159600, Prupe.6G176300, Prupe.6G179800, Prupe.6G222700, Prupe.6G228600, Prupe.6G291400, Prupe.6G303700, Prupe.6G307000, Prupe.6G318500, Prupe.7G016700, Prupe.7G027900, Prupe.7G051000,
Prupe.7G082400, Prupe.7G120500, Prupe.7G157600, Prupe.7G194200, Prupe.7G194700, Prupe.7G201000, Prupe.7G254500, Prupe.8G007500, Prupe.8G017000, Prupe.8G093200, Prupe.8G142500, Prupe.8G203100, Prupe.8G228000

Regulon: Prupe.6G253300 targets
